# RNA processing > organelle machinery > RNA modification > A-to-I RNA editing > chloroplast-tRNA adenosine deaminase

Organism: Zea mays
Source: MapMan bin assignment (MapMan store resource 537)

Genes assigned to this bin (1):
- LOC103638369 (tRNA(adenine(34)) deaminase, chloroplastic)

Identifier: 16.6.2.3.1
Parent bin: RNA processing > organelle machinery > RNA modification > A-to-I RNA editing
